Pathway: Carotenoid biosynthesis - Mycetohabitans rhizoxinica
KEGG pathway brh00906
Organism: Mycetohabitans rhizoxinica (Prokaryotes > Bacteria > Betaproteobacteria > Mycetohabitans)
The steps and any description are KEGG's general ones. This genome's genes are matched to them by orthology.
Class: Metabolism > Metabolism of terpenoids and polyketides

[Reactions]
- Geranylgeranyl diphosphate => Prephytoene diphosphate. 2 Geranylgeranyl diphosphate <=> Diphosphate + Prephytoene diphosphate (R02065, EC 2.5.1.32). Catalysed by 15-cis-phytoene synthase: RBRH_03406.
- Prephytoene diphosphate => 15-cis-Phytoene. Prephytoene diphosphate <=> Diphosphate + 15-cis-Phytoene (R04218, EC 2.5.1.32). Catalysed by 15-cis-phytoene synthase: RBRH_03406.
- Prephytoene diphosphate => 15-cis-Phytoene. Prephytoene diphosphate <=> all-trans-Phytoene + Diphosphate (R07270, EC 2.5.1.32). Catalysed by 15-cis-phytoene synthase: RBRH_03406.

[Compounds on the reference map, across all species]
Geranylgeranyl diphosphate; trans,trans-Farnesyl diphosphate; beta-Carotene; Prephytoene diphosphate; Presqualene diphosphate; all-trans-Phytoene; all-trans-Phytofluene; 15-cis-Phytoene; all-trans-zeta-Carotene; all-trans-Neurosporene; Lycopene; alpha-Carotene; beta-Zeacarotene; gamma-Carotene; Abscisate; Zeaxanthin; Antheraxanthin; Astaxanthin; Canthaxanthin; Capsanthin; Capsorubin; delta-Carotene; Zeinoxanthin; beta-Cryptoxanthin; Echinenone; Lutein; Neoxanthin; Neurosporaxanthin; Torulene; Violaxanthin; Strigol; Phaseic acid; 9'-cis-Neoxanthin; 9-cis-Violaxanthin; Xanthoxin; Xanthoxic acid; Abscisic aldehyde; Abscisic alcohol; 8'-Hydroxyabscisate; 9,9'-dicis-zeta-Carotene; 7,9,7',9'-tetracis-Lycopene; 1'-Hydroxy-gamma-carotene; 1'-Hydroxytorulene; 1'-Hydroxy-gamma-carotene glucoside; 1'-Hydroxy-gamma-carotene glucoside ester; 3,4-Dehydrolycopene; 3,4-Dehydrorhodopin; Anhydrorhodovibrin; Rhodovibrin; Hydroxyspirilloxanthin; Spirilloxanthin; 2-Ketospirilloxanthin; 2,2'-Diketospirilloxanthin; 3,4-Dihydroanhydrorhodovibrin; 3',4'-Dihydrorhodovibrin; 3,4,3',4'-Tetrahydrospirilloxanthin; Chloroxanthin; 3,4-Dihydrospheroidene; Demethylspheroidene; Spheroidene; Hydroxyspheroidene; Spheroidenone; Hydroxyspheroidenone; Chlorobactene; Hydroxychlorobactene; Hydroxychlorobactene glucoside; Hydroxychlorobactene glucoside ester; (2'S)-Deoxymyxol 2'-(2,4-di-O-methyl-alpha-L-fucoside); (3R,2'S)-Myxol 2'-(2,4-di-O-methyl-alpha-L-fucoside); (2'S)-Deoxymyxol 2'-alpha-L-fucoside; (3R,2'S)-Myxol 2'-alpha-L-fucoside; (3S,2'S)-4-Ketomyxol 2'-alpha-L-fucoside; Isorenieratene; 3'-Hydroxyechinenone; 3-Hydroxyechinenone; Phoenicoxanthin; Adonixanthin; Zeaxanthin diglucoside; Abscisic acid glucose ester; Dihydrophaseic acid; alpha-Cryptoxanthin; Thermocryptoxanthin; Thermozeaxanthin; Thermobiszeaxanthin; 4,4'-Diapophytoene; 4,4'-Diaponeurosporene; 4,4'-Diaponeurosporenic acid; Glucosyl-4,4'-diaponeurosporenoate; Staphyloxanthin; Rhodopinal; Rhodopinal glucoside; (2S,2'S)-Oscillol; (2S,2'S)-Oscillol 2,2'-di(alpha-L-fucoside); epsilon-Carotene; R.g.-Keto I; R.g.-Keto III; Thiothece-474; Okenone; Caloxanthin; Nostoxanthin; 7,8-Dihydro-beta-carotene; beta-Isorenieratene; Astaxanthin diester; Strigolactone ABC-rings; 5-Deoxystrigol; 7,9,9'-tricis-Neurosporene; 9,15,9'-tricis-zeta-Carotene; 15,9'-dicis-Phytofluene; 1-Hydroxy-1,2-dihydrolycopene; 4,4'-Diapolycopene; 4,4'-Diapolycopenedial; 4,4'-Diaponeurosporen-4-al; 4'-Apo-beta,psi-caroten-4'-al; 9-cis-beta-Carotene; 9-cis-10'-Apo-beta-carotenal; Carlactone; 4,4'-Diapolycopene-4,4'-dioate; Dihydroisopentenyldehydrorhodopin; Isopentenyldehydrorhodopin; Dihydrobisanhydrobacterioruberin; 1'-Hydroxy-1',2'-dihydro-beta,psi-caroten-4'-one; Bisanhydrobacterioruberin; Monoanhydrobacterioruberin; Bacterioruberin; Sorgomol; (11R)-Carlactonoic acid; (11R)-Methyl carlactonoate; (11R)-Hydroxymethyl carlactonoate

[Related pathways]
- Terpenoid backbone biosynthesis
